# Styrene degradation - Azospira restricta
KEGG pathway ares00643
Organism: Azospira restricta (Prokaryotes > Bacteria > Betaproteobacteria > Azospira)
Genes are placed on KEGG's reference pathway by orthology. The organism may not use every step.
Class: Metabolism > Xenobiotics biodegradation and metabolism

## Reactions
4-Maleylacetoacetate <=> 4-Fumarylacetoacetate (R03181, EC 5.2.1.2). Catalysed by maleylacetoacetate isomerase: maiA (IWH25_00785).
4-Fumarylacetoacetate => Fumarate + Acetoacetate. Acetoacetate + Fumarate <=> 4-Fumarylacetoacetate + H2O (R01364, EC 3.7.1.2). Catalysed by fumarylacetoacetate (FAA) hydrolase: IWH25_00790.
Lactoyl-CoA => (S)-Lactate. Lactoyl-CoA + Acetate <=> (S)-Lactate + Acetyl-CoA (R05508, EC 2.8.3.1). Catalysed by propionate CoA-transferase: IWH25_14495.
